# RNA processing > RNA modification > tRNA methylation

Organism: Selaginella moellendorffii
Source: MapMan bin assignment (PLAZA 5.0)

RNA processing > RNA modification > tRNA methylation > TRM6-TRM61 tRNA adenosine-methyltransferase complex (3):
- SMO361G0280
- SMO367G0765
- SMO361G0823

RNA processing > RNA modification > tRNA methylation > tRNA guanosine-methyltransferase (TRM5) (1):
SMO141G0090

RNA processing > RNA modification > tRNA methylation > tRNA guanosine-methyltransferase (TRM10) (1):
- SMO358G0363

RNA processing > RNA modification > tRNA methylation > tRNA adenosine-methyltransferase (TRM13) (2):
SMO010G0007, SMO339G0034

RNA processing > RNA modification > tRNA methylation > tRNA cytidine-methyltransferase (TRM140) (4):
- SMO353G0035
- SMO352G0077
- SMO203G0057
- SMO364G0434

RNA processing > RNA modification > tRNA methylation > TRM7-TRM732/TRM734 tRNA cytidine/guanosine-methyltransferase complex (3):
SMO111G0107, SMO137G0268, SMO367G0809

RNA processing > RNA modification > tRNA methylation > TRM8-TRM82 tRNA guanosine-methyltransferase complex (2):
SMO358G0471 SMO358G0125

RNA processing > RNA modification > tRNA methylation > TRM9-TRM112 tRNA uridine-methyltransferase complex (2):
SMO356G0508, SMO361G0461

RNA processing > RNA modification > tRNA methylation > TRM11-TRM112 tRNA guanosine-methyltransferase complex (2):
SMO115G0021, SMO356G0508

RNA processing > RNA modification > tRNA methylation > tRNA guanosine-methyltransferase (TRM1) (1):
SMO203G0237

RNA processing > RNA modification > tRNA methylation > tRNA uridine-methyltransferase (TRM2) (3):
SMO118G0221, SMO340G0204, SMO184G0011

RNA processing > RNA modification > tRNA methylation > tRNA guanosine-methyltransferase (TRM3) (1):
SMO364G0317

RNA processing > RNA modification > tRNA methylation > tRNA cytidine-methyltransferase (TRM4) (1):
SMO165G0121

Identifier: 16.5.7
Parent bin: RNA processing > RNA modification
Child terms with annotated genes: RNA processing > RNA modification > tRNA methylation > TRM6-TRM61 tRNA adenosine-methyltransferase complex (3); RNA processing > RNA modification > tRNA methylation > tRNA guanosine-methyltransferase (TRM5) (1); RNA processing > RNA modification > tRNA methylation > tRNA guanosine-methyltransferase (TRM10) (1); RNA processing > RNA modification > tRNA methylation > tRNA adenosine-methyltransferase (TRM13) (2); RNA processing > RNA modification > tRNA methylation > tRNA cytidine-methyltransferase (TRM140) (4); RNA processing > RNA modification > tRNA methylation > TRM7-TRM732/TRM734 tRNA cytidine/guanosine-methyltransferase complex (3); RNA processing > RNA modification > tRNA methylation > TRM8-TRM82 tRNA guanosine-methyltransferase complex (2); RNA processing > RNA modification > tRNA methylation > TRM9-TRM112 tRNA uridine-methyltransferase complex (2); RNA processing > RNA modification > tRNA methylation > TRM11-TRM112 tRNA guanosine-methyltransferase complex (2); RNA processing > RNA modification > tRNA methylation > tRNA guanosine-methyltransferase (TRM1) (1); RNA processing > RNA modification > tRNA methylation > tRNA uridine-methyltransferase (TRM2) (3); RNA processing > RNA modification > tRNA methylation > tRNA guanosine-methyltransferase (TRM3) (1); RNA processing > RNA modification > tRNA methylation > tRNA cytidine-methyltransferase (TRM4) (1)
